Organism: Olea europaea
Source: MapMan bin assignment (PLAZA 5.0)

Genes assigned to this bin (1):
- Oeu022916.1

MapMan bin: Cell cycle organisation > mitosis and meiosis > metaphase to anaphase transition > Anaphase-Promoting Complex/Cyclosome (APC/C)-dependent ubiquitination > APC/C E3 ubiquitin protein ligase complex > platform subcomplex > component APC5
Identifier: 13.3.3.1.1.1.3
Parent bin: Cell cycle organisation > mitosis and meiosis > metaphase to anaphase transition > Anaphase-Promoting Complex/Cyclosome (APC/C)-dependent ubiquitination > APC/C E3 ubiquitin protein ligase complex > platform subcomplex
